# Mismatch repair - Mycolicibacterium flavescens
KEGG pathway mflv03430
Organism: Mycolicibacterium flavescens (Prokaryotes > Bacteria > Actinomycetota > Mycolicibacterium)
Genes are placed on KEGG's reference pathway by orthology. The organism may not use every step.
Class: Genetic Information Processing > Replication and repair

[Genes]
* pcrA_1 (NCTC10271_00890): ATP-dependent DNA helicase PcrA [K03657; EC 5.6.2.4]
* uvrD (NCTC10271_03783): DNA/RNA helicase [K03657; EC 5.6.2.4]
* pcrA_2 (NCTC10271_03788): DNA/RNA helicase [K03657; EC 5.6.2.4]
* xseA (NCTC10271_01110): exodeoxyribonuclease VII large subunit [K03601; EC 3.1.11.6]
* NCTC10271_01109: exodeoxyribonuclease VII small subunit [K03602; EC 3.1.11.6]
* ssb_2 (NCTC10271_05150): single-stranded DNA-binding protein [K03111]
* ssb_1 (NCTC10271_01653): single stranded DNA-binding protein [K03111]
* dnaE_1 (NCTC10271_02796): DNA-directed DNA polymerase III PolC [K02337; EC 2.7.7.7]
* dnaN (NCTC10271_00002): DNA polymerase III subunit beta [K02338; EC 2.7.7.7]
* dnaX_1 (NCTC10271_00303): DNA polymerase III subunits gamma and tau [K02343; EC 2.7.7.7]
* NCTC10271_01734: DNA polymerase III, delta subunit [K02340; EC 2.7.7.7]
* dnaX_2 (NCTC10271_00389): DNA polymerase III, delta'' subunit [K02341; EC 2.7.7.7]
* dnaQ (NCTC10271_00313): exonuclease, DNA polymerase III, epsilon subunit family [K02342; EC 2.7.7.7]
* polC (NCTC10271_01999): exonuclease, DNA polymerase III, epsilon subunit family [K02342; EC 2.7.7.7]
* ligA (NCTC10271_03447): NAD-dependent DNA ligase [K01972; EC 6.5.1.2]
